Gut microbiome atlas model msp_1636: Streptomycin biosynthesis
Organism: unclassified Prevotella (metagenomic species pangenome msp_1636)
8 reactions.
The model file names no subsystems; reactions are grouped by the subsystem or pathway that their identifiers have in BiGG, VMH, KEGG or MetaCyc, so a group may be only a fragment of its pathway.

1. ATP:D-glucose 6-phosphotransferase (rxn00216), EC 2.7.1.1, 2.7.1.2
   ATP + D-Glucose => ADP + D-glucose-6-phosphate  (cytosol)

2. 1D-myo-inositol-3-phosphate lyase (isomerizing) (rxn05072), EC 5.5.1.4
   D-glucose-6-phosphate <=> Inositol 3-phosphate  (cytosol)

3. 1D-myo-Inositol 3-phosphate phosphahydrolase (rxn00883), EC 3.1.3.25
   H2O + Inositol 3-phosphate => Phosphate + H+ + L-Inositol  (cytosol)

4. myo-Inositol:NAD+ 2-oxidoreductase (rxn00879), EC 1.1.1.18
   NADH + H+ + 2-Inosose => NAD + L-Inositol  (cytosol)

5. dTTP:alpha-D-glucose-1-phosphate thymidylyltransferase (rxn01675), EC 2.7.7.24, 2.7.7.33
   Glucose-1-phosphate + TTP <=> PPi + dTDPglucose  (cytosol)

6. dTDPglucose 4,6-hydro-lyase (rxn01997), EC 4.2.1.46
   dTDPglucose => H2O + dTDP-4-oxo-6-deoxy-D-glucose  (cytosol)

7. dTDP-4-dehydro-6-deoxy-D-glucose 3,5-epimerase (rxn02000), EC 5.1.3.13
   dTDP-4-oxo-6-deoxy-D-glucose <=> dTDP-4-oxo-L-rhamnose  (cytosol)

8. dTDP-6-deoxy-L-mannose:NADP+ 4-oxidoreductase (rxn02003), EC 1.1.1.133
   NADPH + H+ + dTDP-4-oxo-L-rhamnose => NADP + dTDP-rhamnose  (cytosol)